Pyrimidine metabolism - Cyanobium gracile
KEGG pathway cgc00240
Organism: Cyanobium gracile (Prokaryotes > Bacteria > Cyanobacteriota > Cyanobium)
The steps and any description are KEGG's general ones. This genome's genes are matched to them by orthology.
Class: Metabolism > Nucleotide metabolism

Pyrimidine ribonucleotide biosynthesis, UMP => UDP/UTP,CDP/CTP (module M00052, complete in this genome)
1) UMP <=> UDP. ATP + UMP <=> ADP + UDP (R00158, EC 2.7.4.22). Catalysed by uridylate kinase: Cyagr_0055.
2) UDP <=> UTP. ATP + UDP <=> ADP + UTP (R00156, EC 2.7.4.6). Catalysed by nucleoside-diphosphate kinase: Cyagr_2738.
3) UTP => CTP. ATP + UTP + Ammonia <=> ADP + Orthophosphate + CTP (R00571, EC 6.3.4.2). Catalysed by CTP synthase: Cyagr_2528. Alternatively: ATP + UTP + L-Glutamine + H2O <=> ADP + Orthophosphate + CTP + L-Glutamate (R00573, EC 6.3.4.2). Catalysed by CTP synthase: Cyagr_2528.
4) CTP <=> CDP. ATP + CDP <=> ADP + CTP (R00570, EC 2.7.4.6). Catalysed by nucleoside-diphosphate kinase: Cyagr_2738.

De novo pyrimidine biosynthesis, glutamine (+ PRPP) => UMP (module M00051, partly present)
1) L-Glutamine => Carbamoyl phosphate. 2 ATP + L-Glutamine + HCO3- + H2O <=> 2 ADP + Orthophosphate + L-Glutamate + Carbamoyl phosphate (R00575, EC 6.3.5.5). Catalysed by carbamoyl-phosphate synthase large subunit: Cyagr_0818; carbamoyl-phosphate synthase small subunit: Cyagr_0433.
2) Carbamoyl phosphate => N-Carbamoyl-L-aspartate. Carbamoyl phosphate + L-Aspartate <=> Orthophosphate + N-Carbamoyl-L-aspartate (R01397, EC 2.1.3.2). Catalysed by aspartate carbamoyltransferase catalytic subunit: Cyagr_1892.
3) N-Carbamoyl-L-aspartate <=> (S)-Dihydroorotate. (S)-Dihydroorotate + H2O <=> N-Carbamoyl-L-aspartate (R01993, EC 3.5.2.3). Catalysed by dihydroorotase: Cyagr_0064, Cyagr_0350.
4) (S)-Dihydroorotate <=> Orotate. (S)-Dihydroorotate + Fumarate <=> Orotate + Succinate (R01867, EC 1.3.98.1). Catalysed by dihydroorotate dehydrogenase (fumarate): Cyagr_3414. Alternatively: (S)-Dihydroorotate + Quinone <=> Orotate + Hydroquinone (R01868, EC 1.3.5.2). Catalysed by dihydroorotate dehydrogenase: Cyagr_2760.
5) Orotate + 5-Phospho-alpha-D-ribose 1-diphosphate <=> Orotidine 5'-phosphate. Orotidine 5'-phosphate + Diphosphate <=> Orotate + 5-Phospho-alpha-D-ribose 1-diphosphate (R01870, EC 2.4.2.10). Catalysed by orotate phosphoribosyltransferase: Cyagr_2101; uridine monophosphate synthetase: Cyagr_3422.
6) Orotidine 5'-phosphate => UMP. Orotidine 5'-phosphate <=> UMP + CO2 (R00965, EC 4.1.1.23). Catalysed by orotidine-5'-phosphate decarboxylase: Cyagr_3102; uridine monophosphate synthetase: Cyagr_3422.

Pyrimidine deoxyribonucleotide biosynthesis, UDP => dTTP (module M00938, partly present)
1) UDP => dUDP. Reaction R02018. No gene is listed for this step.
2) dUDP <=> dUTP. ATP + dUDP <=> ADP + dUTP (R02331, EC 2.7.4.6). Catalysed by nucleoside-diphosphate kinase: Cyagr_2738.
3) dUTP => dUMP. Reaction R02100. No gene is listed for this step.
4) dUMP => dTMP. 5,10-Methylenetetrahydrofolate + dUMP + NADPH + H+ <=> Tetrahydrofolate + dTMP + NADP+ (R06613, EC 2.1.1.148). Catalysed by thymidylate synthase (FAD): Cyagr_2015.
5) dTMP => dTDP. ATP + dTMP <=> ADP + dTDP (R02094, EC 2.7.4.9). Catalysed by dTMP kinase: Cyagr_2919.
6) dTDP <=> dTTP. ATP + dTDP <=> ADP + dTTP (R02093, EC 2.7.4.6). Catalysed by nucleoside-diphosphate kinase: Cyagr_2738.

Further reactions
- Uracil => UMP. UMP + Diphosphate <=> Uracil + 5-Phospho-alpha-D-ribose 1-diphosphate (R00966, EC 2.4.2.9). Catalysed by uracil phosphoribosyltransferase: Cyagr_0528; pyrimidine operon attenuation protein / uracil phosphoribosyltransferase: Cyagr_3149.
- UMP => Uridine. UMP + H2O <=> Uridine + Orthophosphate (R00963, EC 3.1.3.5). Catalysed by 5'/3'-nucleotidase: Cyagr_1240.
- dUMP => dUDP. ATP + dUMP <=> ADP + dUDP (R02098, EC 2.7.4.9). Catalysed by dTMP kinase: Cyagr_2919.
- dUMP => Deoxyuridine. dUMP + H2O <=> Deoxyuridine + Orthophosphate (R02102, EC 3.1.3.5). Catalysed by 5'/3'-nucleotidase: Cyagr_1240.
- dTMP => Thymidine. dTMP + H2O <=> Thymidine + Orthophosphate (R01569, EC 3.1.3.5). Catalysed by 5'/3'-nucleotidase: Cyagr_1240.
- dTTP => dTMP. dTTP + H2O <=> dTMP + Diphosphate (R11323, EC 3.6.1.-). Catalysed by nucleoside triphosphate pyrophosphatase: Cyagr_1173.
- UTP => UMP. UTP + H2O <=> UMP + Diphosphate (R00662, EC 3.6.1.-). Catalysed by nucleoside triphosphate pyrophosphatase: Cyagr_1173.
- UTP => dUTP. dUTP + Thioredoxin disulfide + H2O <=> UTP + Thioredoxin (R02023, EC 1.17.4.2). Catalysed by ribonucleotide reductase, class II: Cyagr_0672.
- CTP => CMP. CTP + H2O <=> CMP + Diphosphate (R00515, EC 3.6.1.-). Catalysed by nucleoside triphosphate pyrophosphatase: Cyagr_1173.
- Cytosine => Uracil. Cytosine + H2O <=> Uracil + Ammonia (R00974, EC 3.5.4.1). Catalysed by cytosine/creatinine deaminase: Cyagr_1343.
- CMP => Cytidine. CMP + H2O <=> Cytidine + Orthophosphate (R00511, EC 3.1.3.5). Catalysed by 5'/3'-nucleotidase: Cyagr_1240.
- CMP <=> CDP. ATP + CMP <=> ADP + CDP (R00512, EC 2.7.4.25). Catalysed by pantoate ligase / CMP/dCMP kinase: Cyagr_1643.
- dCDP <=> dCTP. ATP + dCDP <=> ADP + dCTP (R02326, EC 2.7.4.6). Catalysed by nucleoside-diphosphate kinase: Cyagr_2738.
- dCMP => Deoxycytidine. dCMP + H2O <=> Deoxycytidine + Orthophosphate (R01664, EC 3.1.3.5). Catalysed by 5'/3'-nucleotidase: Cyagr_1240.
- dCMP <=> dCDP. ATP + dCMP <=> ADP + dCDP (R01665, EC 2.7.4.25). Catalysed by pantoate ligase / CMP/dCMP kinase: Cyagr_1643.
- 2'-Deoxy-5-hydroxymethylcytidine-5'-diphosphate => 2'-Deoxy-5-hydroxymethylcytidine-5'-triphosphate. 2'-Deoxy-5-hydroxymethylcytidine-5'-diphosphate + ATP <=> 2'-Deoxy-5-hydroxymethylcytidine-5'-triphosphate + ADP (R00139, EC 2.7.4.6). Catalysed by nucleoside-diphosphate kinase: Cyagr_2738.
- dCTP => dUTP. dCTP + H2O <=> dUTP + Ammonia (R02325, EC 3.5.4.13). Catalysed by dCTP deaminase: Cyagr_1733, Cyagr_2055.
- CTP => dCTP. dCTP + Thioredoxin disulfide + H2O <=> CTP + Thioredoxin (R02022, EC 1.17.4.2). Catalysed by ribonucleotide reductase, class II: Cyagr_0672.
- 5-Methylcytosine => Thymine. 5-Methylcytosine + H2O <=> Thymine + Ammonia (R01411, EC 3.5.4.1). Catalysed by cytosine/creatinine deaminase: Cyagr_1343.
- 3'-UMP => Uridine. 3'-UMP + H2O <=> Uridine + Orthophosphate (R01877, EC 3.1.3.6). Catalysed by 5'/3'-nucleotidase: Cyagr_1240.
- 3'-CMP => Cytidine. 3'-CMP + H2O <=> Cytidine + Orthophosphate (R02370, EC 3.1.3.6). Catalysed by 5'/3'-nucleotidase: Cyagr_1240.

Modules complete in this genome
- Pyrimidine ribonucleotide biosynthesis, UMP => UDP/UTP,CDP/CTP (M00052)
